A pathway in Pan troglodytes.

How the pathway is wired (the order is not curated; it follows the arrows of the diagram):
1. EPO leads to EPOR
2. PTPRU inhibits JAK2
3. JAK2 leads to P; P (2xSTAT1 complex)
4. P (GRB2:RAF1:SOS1:IRS2:JAK2:IRS1:RASA1 complex) leads to MAP2K1
5. P leads to P; P (STAT5B:STAT5A complex)
6. SOCS1:CISH complex inhibits JAK2
7. P leads to P; P (2xSTAT3 complex)

Members (26): EPOR, JAK2, SRC, PIK3CG, GRB2, EPO, SHC1, PDK1, STAT1, MAPK3, MAP2K1, MAP2K2, AKT1, MAPK1, SOCS1, STAT5B, CISH, STAT5A, STAT3, PTPRC, PTPRU, RAF1, SOS1, IRS2, IRS1, RASA1

This is the pathway: EPO receptor signaling
Pan troglodytes pathway, WikiPathways WP581
This pathway was inferred from Homo sapiens pathway WP581.gpml (WP581_r137892) with a 100.0% conversion rate.
Classified as: oxidative phosphorylation pathway; erythropoietin signaling pathway

The erythropoietin receptor is a 66 kDa peptide and is a member of the cytokine receptor family. The receptor is tyrosine phosphorylated upon binding by erythropoietin and associates with and activates the tyrosine kinase, JAK2, which activates different intracellular pathways including: Ras/MAP kinase, phosphatidylinositol 3-kinase and STAT transcription factors. The stimulated erythropoietin receptor appears to have a role in erythroid cell survival. Defects in the erythropoietin receptor may produce erythroleukemia and familial erythrocytosis. Source: Wikipedia

This pathway is based on ScienceSlides.

Proteins on this pathway have targeted assays available via the CPTAC Assay Portal

References:
- Zhu Y et al. (1994) The molecular physiology of erythropoietin and the erythropoietin receptor. Curr Opin Hematol. PMID 9371269
- Lacombe C et al. (1999) The molecular biology of erythropoietin. Nephrol Dial Transplant. PMID 10334664